One subsystem of EMBL GEMs Thermobifida halotolerans YIM 90462, a genome-scale metabolic model of Thermobifida halotolerans YIM 90462: 3 reactions and 5 genes.
The model file names no subsystems; reactions are grouped by the subsystem or pathway that their identifiers have in BiGG, VMH, KEGG or MetaCyc, so a group may be only a fragment of its pathway.

1. L-alanine dehydrogenase, EC 1.4.1.1
   L-Alanine + H2O + NAD+ → H+ + NADH + Ammonium + Pyruvate  (cytosol)
   Genes: WP_068692584.1

2. Pyridoxal-5-phosphate synthase
   Glyceraldehyde 3-phosphate + L-Glutamine + Alpha-D-Ribose 5-phosphate → L-Glutamate + H+ + 3 H2O + Phosphate + Pyridoxal 5'-phosphate  (cytosol)
   Genes: WP_068688972.1 and WP_068689172.1

3. Ornithine transacetylase, EC 2.3.1.35
   N2-Acetyl-L-ornithine + L-Glutamate ⇌ N-Acetyl-L-glutamate + Ornithine  (cytosol)
   Genes: WP_068689045.1 or WP_068693265.1

Subsystem: Amino Acid Metabolism